# Exopolysaccharide biosynthesis - Blautia producta DSM 935
KEGG pathway bcoc00543
Organism: Blautia producta DSM 935 (Prokaryotes > Bacteria > Clostridia > Blautia)
Genes are placed on KEGG's reference pathway by orthology. The organism may not use every step.
Class: Metabolism > Glycan biosynthesis and metabolism

[Genes]
- cysE (BLCOC_17960): Serine acetyltransferase [K00640; EC 2.3.1.30]
- patA (BLCOC_26260): alginate O-acetyltransferase complex protein AlgI [K19294]
